# Protein modification > cysteine disulfide formation > mitochondrion

Organism: Schrenkiella parvula
Source: MapMan bin assignment (PLAZA 5.0)

Protein modification > cysteine disulfide formation > mitochondrion > sulfhydryl oxidase (ERV1) (1):
- Sp1g36760

Protein modification > cysteine disulfide formation > mitochondrion > disulfide carrier protein (MIA40) (1):
- Sp2g23770

Identifier: 18.12.3
Parent bin: Protein modification > cysteine disulfide formation
Child terms with annotated genes: Protein modification > cysteine disulfide formation > mitochondrion > sulfhydryl oxidase (ERV1) (1); Protein modification > cysteine disulfide formation > mitochondrion > disulfide carrier protein (MIA40) (1)
